Organism: Glycine max
Source: MapMan bin assignment (MapMan store resource 533)

Genes assigned to this bin (2):
- LOC100790187 (glucose-1-phosphate adenylyltransferase small subunit 2, chloroplastic)
- LOC100799431 (glucose-1-phosphate adenylyltransferase small subunit 2, chloroplastic)

MapMan bin: Carbohydrate metabolism > starch metabolism > biosynthesis > ADP-glucose pyrophosphorylase complex > small subunit APS
Identifier: 3.2.2.3.2
Parent bin: Carbohydrate metabolism > starch metabolism > biosynthesis > ADP-glucose pyrophosphorylase complex
